# ECM-receptor interaction - Ceratitis capitata (Mediterranean fruit fly)
KEGG pathway ccat04512
Organism: Ceratitis capitata (Mediterranean fruit fly) (Eukaryotes > Animals > Insects > Diptera)
Projected from a reference pathway through KEGG orthologs, so not all of it need apply to this organism.
Only part of this genome's gene assignments is listed here.
Class: Environmental Information Processing > Signaling molecules and interaction

Interactions and regulation (reference wiring, genes placed by orthology)
* Col4a1/101448584 [COL1A]/101460041 [COL9A] activates 101461544 [ITGB1]/101463280 [ITGB1].
* LanB2 group (LanB2, LanB1, wb, LanA) activates 101461544 [ITGB1]/101463280 [ITGB1].
* Col4a1/101448584 [COL1A]/101460041 [COL9A] activates 101461544 [ITGB1]/101463280 [ITGB1].
* LanB2 group activates 101461544 [ITGB1]/101463280 [ITGB1].
* LanB2 group activates 101461544 [ITGB1]/101463280 [ITGB1].
* 101456382 [THBS2S] activates 101461544 [ITGB1]/101463280 [ITGB1].
* Col4a1/101448584 [COL1A]/101460041 [COL9A] activates 101461544 [ITGB1]/101463280 [ITGB1].
* Col4a1/101448584 [COL1A]/101460041 [COL9A] activates 101461544 [ITGB1]/101463280 [ITGB1].
* LanB2 group activates 101461544 [ITGB1]/101463280 [ITGB1].
* LanB2 group activates 101452461 [SV2].
* Col4a1/101448584 [COL1A]/101460041 [COL9A] activates 101461544 [ITGB1]/101463280 [ITGB1].
* Col4a1/101448584 [COL1A]/101460041 [COL9A] activates 101461544 [ITGB1]/101463280 [ITGB1].
* LanB2 group activates 101461544 [ITGB1]/101463280 [ITGB1].
* LanB2 group activates Dg.
* LanB2 group activates 101461544 [ITGB1]/101463280 [ITGB1].

Genes
* Hml (101459701): von Willebrand factor [K03900]
* 101456382: cartilage oligomeric matrix protein isoform X1 [K04659]
* LanB2 (101457835): laminin, gamma 1 [K05635]
* LanB1 (101451040): laminin, beta 1 [K05636]
* wb (101458354): laminin, alpha 1/2 [K05637]
* 101461544: integrin beta-PS isoform X1 [K05719]
* 101463280: integrin beta-PS [K05719]
* 101448584: collagen type I alpha [K06236]
* Col4a1 (101460389): collagen alpha-1(IV) chain [K06237]
* LanA (101452587): laminin, alpha 3/5 [K06240]
* 101452461: MFS transporter, VNT family, synaptic vesicle glycoprotein 2 [K06258]
* Dg (101450272): dystroglycan 1 [K06265]
* 101460041: collagen type IX alpha [K08131]
